# Ciclev10020549m.g targets

Organism: Citrus clementina
Source: PlantRegMap
Method: promoter scan with the factor's binding motif, no further support

Genes with the motif in their promoter (351):
Ciclev10007776m.g, Ciclev10003752m.g, Ciclev10023615m.g, Ciclev10033526m.g, Ciclev10018837m.g, Ciclev10006257m.g, Ciclev10023514m.g, Ciclev10003313m.g, Ciclev10032816m.g, Ciclev10008131m.g, Ciclev10015602m.g, Ciclev10026172m.g, Ciclev10023565m.g, Ciclev10032426m.g, Ciclev10026928m.g, Ciclev10033354m.g, Ciclev10023407m.g, Ciclev10000542m.g, Ciclev10033957m.g, Ciclev10000753m.g, Ciclev10017420m.g, Ciclev10032882m.g, Ciclev10023372m.g, Ciclev10016252m.g, Ciclev10033880m.g,
Ciclev10014890m.g, Ciclev10003269m.g, Ciclev10014153m.g, Ciclev10027166m.g, Ciclev10032827m.g, Ciclev10014320m.g, Ciclev10026247m.g, Ciclev10017658m.g, Ciclev10003759m.g, Ciclev10025580m.g, Ciclev10033941m.g, Ciclev10023784m.g, Ciclev10027837m.g, Ciclev10003441m.g, Ciclev10015355m.g, Ciclev10011688m.g, Ciclev10004313m.g, Ciclev10031268m.g, Ciclev10010677m.g, Ciclev10017764m.g, Ciclev10030747m.g, Ciclev10012059m.g, Ciclev10004664m.g, Ciclev10033459m.g, Ciclev10003609m.g,
Ciclev10001101m.g, Ciclev10010518m.g, Ciclev10026868m.g, Ciclev10029913m.g, Ciclev10025353m.g, Ciclev10032152m.g, Ciclev10033174m.g, Ciclev10000909m.g, Ciclev10033448m.g, Ciclev10015810m.g, Ciclev10014098m.g, Ciclev10025141m.g, Ciclev10020061m.g, Ciclev10029543m.g, Ciclev10013138m.g, Ciclev10014534m.g, Ciclev10033879m.g, Ciclev10024264m.g, Ciclev10022648m.g, Ciclev10013528m.g, Ciclev10002211m.g, Ciclev10012398m.g, Ciclev10016075m.g, Ciclev10002237m.g, Ciclev10000013m.g,
Ciclev10030039m.g, Ciclev10018625m.g, Ciclev10007567m.g, Ciclev10024412m.g, Ciclev10023831m.g, Ciclev10003034m.g, Ciclev10006990m.g, Ciclev10032986m.g, Ciclev10011731m.g, Ciclev10026553m.g, Ciclev10023841m.g, Ciclev10018443m.g, Ciclev10024018m.g, Ciclev10025863m.g, Ciclev10016486m.g, Ciclev10021514m.g, Ciclev10017276m.g, Ciclev10031284m.g, Ciclev10020506m.g, Ciclev10018316m.g, Ciclev10033541m.g, Ciclev10014588m.g, Ciclev10016971m.g, Ciclev10004633m.g, Ciclev10022806m.g,
Ciclev10028395m.g, Ciclev10014623m.g, Ciclev10018871m.g, Ciclev10005317m.g, Ciclev10015691m.g, Ciclev10003527m.g, Ciclev10008969m.g, Ciclev10005220m.g, Ciclev10000928m.g, Ciclev10003773m.g, Ciclev10022789m.g, Ciclev10003063m.g, Ciclev10017554m.g, Ciclev10024698m.g, Ciclev10024778m.g, Ciclev10010731m.g, Ciclev10017394m.g, Ciclev10033990m.g, Ciclev10025686m.g, Ciclev10017272m.g, Ciclev10033692m.g, Ciclev10014718m.g, Ciclev10008466m.g, Ciclev10001017m.g, Ciclev10017296m.g,
Ciclev10030403m.g, Ciclev10015919m.g, Ciclev10003561m.g, Ciclev10016797m.g, Ciclev10027391m.g, Ciclev10010769m.g, Ciclev10013810m.g, Ciclev10032889m.g, Ciclev10028076m.g, Ciclev10029653m.g, Ciclev10028283m.g, Ciclev10021398m.g, Ciclev10006426m.g, Ciclev10004136m.g, Ciclev10023757m.g, Ciclev10032899m.g, Ciclev10021165m.g, Ciclev10016164m.g, Ciclev10005452m.g, Ciclev10000815m.g, Ciclev10030258m.g, Ciclev10025245m.g, Ciclev10024375m.g, Ciclev10020453m.g, Ciclev10024792m.g,
Ciclev10026641m.g, Ciclev10001416m.g, Ciclev10016782m.g, Ciclev10014231m.g, Ciclev10007378m.g, Ciclev10020441m.g, Ciclev10033719m.g, Ciclev10032769m.g, Ciclev10010780m.g, Ciclev10023890m.g, Ciclev10016570m.g, Ciclev10013670m.g, Ciclev10017350m.g, Ciclev10026725m.g, Ciclev10006275m.g, Ciclev10012199m.g, Ciclev10005315m.g, Ciclev10033536m.g, Ciclev10000115m.g, Ciclev10019263m.g, Ciclev10006630m.g, Ciclev10003699m.g, Ciclev10020410m.g, Ciclev10003515m.g, Ciclev10002988m.g,
Ciclev10028259m.g, Ciclev10001037m.g, Ciclev10008136m.g, Ciclev10003560m.g, Ciclev10021339m.g, Ciclev10001784m.g, Ciclev10008489m.g, Ciclev10033436m.g, Ciclev10032794m.g, Ciclev10016998m.g, Ciclev10013393m.g, Ciclev10031572m.g, Ciclev10033744m.g, Ciclev10012342m.g, Ciclev10011020m.g, Ciclev10019997m.g, Ciclev10032585m.g, Ciclev10010675m.g, Ciclev10011145m.g, Ciclev10005491m.g, Ciclev10010618m.g, Ciclev10006417m.g, Ciclev10010916m.g, Ciclev10003155m.g, Ciclev10004259m.g,
Ciclev10022729m.g, Ciclev10019939m.g, Ciclev10008539m.g, Ciclev10003416m.g, Ciclev10001174m.g, Ciclev10015230m.g, Ciclev10020652m.g, Ciclev10029187m.g, Ciclev10012547m.g, Ciclev10000120m.g, Ciclev10017450m.g, Ciclev10001689m.g, Ciclev10020829m.g, Ciclev10033950m.g, Ciclev10006470m.g, Ciclev10033816m.g, Ciclev10032293m.g, Ciclev10019069m.g, Ciclev10001058m.g, Ciclev10024269m.g, Ciclev10018147m.g, Ciclev10005761m.g, Ciclev10021280m.g, Ciclev10033486m.g, Ciclev10032922m.g,
Ciclev10019943m.g, Ciclev10029688m.g, Ciclev10023555m.g, Ciclev10021390m.g, Ciclev10002794m.g, Ciclev10003899m.g, Ciclev10011256m.g, Ciclev10004095m.g, Ciclev10029920m.g, Ciclev10018272m.g, Ciclev10032943m.g, Ciclev10007103m.g, Ciclev10006579m.g, Ciclev10000812m.g, Ciclev10005925m.g, Ciclev10000527m.g, Ciclev10017355m.g, Ciclev10017684m.g, Ciclev10022917m.g, Ciclev10005738m.g, Ciclev10001143m.g, Ciclev10014511m.g, Ciclev10025452m.g, Ciclev10010297m.g, Ciclev10023414m.g,
Ciclev10025746m.g, Ciclev10024497m.g, Ciclev10027259m.g, Ciclev10017097m.g, Ciclev10012317m.g, Ciclev10003138m.g, Ciclev10023707m.g, Ciclev10003319m.g, Ciclev10017561m.g, Ciclev10025555m.g, Ciclev10003363m.g, Ciclev10031993m.g, Ciclev10013763m.g, Ciclev10003775m.g, Ciclev10025528m.g, Ciclev10029854m.g, Ciclev10025754m.g, Ciclev10008224m.g, Ciclev10029650m.g, Ciclev10019899m.g, Ciclev10021404m.g, Ciclev10014977m.g, Ciclev10017691m.g, Ciclev10018337m.g, Ciclev10006241m.g,
Ciclev10023878m.g, Ciclev10032692m.g, Ciclev10013359m.g, Ciclev10024556m.g, Ciclev10029801m.g, Ciclev10012677m.g, Ciclev10008784m.g, Ciclev10003071m.g, Ciclev10006430m.g, Ciclev10013742m.g, Ciclev10006455m.g, Ciclev10000105m.g, Ciclev10003990m.g, Ciclev10007283m.g, Ciclev10025956m.g, Ciclev10023101m.g, Ciclev10018287m.g, Ciclev10020886m.g, Ciclev10024647m.g, Ciclev10010495m.g, Ciclev10029994m.g, Ciclev10000691m.g, Ciclev10003799m.g, Ciclev10023721m.g, Ciclev10020825m.g,
Ciclev10033024m.g, Ciclev10028358m.g, Ciclev10006484m.g, Ciclev10028710m.g, Ciclev10023292m.g, Ciclev10032154m.g, Ciclev10010463m.g, Ciclev10033347m.g, Ciclev10013898m.g, Ciclev10008349m.g, Ciclev10008891m.g, Ciclev10027840m.g, Ciclev10003109m.g, Ciclev10013841m.g, Ciclev10025599m.g, Ciclev10013955m.g, Ciclev10004053m.g, Ciclev10021650m.g, Ciclev10002423m.g, Ciclev10020545m.g, Ciclev10005073m.g, Ciclev10032948m.g, Ciclev10004884m.g, Ciclev10009622m.g, Ciclev10032663m.g,
Ciclev10029395m.g, Ciclev10002776m.g, Ciclev10027371m.g, Ciclev10027755m.g, Ciclev10029210m.g, Ciclev10031952m.g, Ciclev10004553m.g, Ciclev10005574m.g, Ciclev10032767m.g, Ciclev10014152m.g, Ciclev10003744m.g, Ciclev10015858m.g, Ciclev10008649m.g, Ciclev10000654m.g, Ciclev10009975m.g, Ciclev10003919m.g, Ciclev10018269m.g, Ciclev10031671m.g, Ciclev10030655m.g, Ciclev10014023m.g, Ciclev10018076m.g, Ciclev10033346m.g, Ciclev10012818m.g, Ciclev10029104m.g, Ciclev10012652m.g,
Ciclev10026310m.g
